# mTOR signaling pathway - Plectropomus leopardus (leopard coralgrouper)
KEGG pathway plep04150
Organism: Plectropomus leopardus (leopard coralgrouper) (Eukaryotes > Animals > Fishes > other Teleostei)
Genes are placed on KEGG's reference pathway by orthology. The organism may not use every step.
Class: Environmental Information Processing > Signal transduction

## Interactions and regulation (reference wiring, genes placed by orthology)
  Key: -> activation, -| inhibition, => induced expression, =| repressed expression, --- binding, -+- dissociation, ..> indirect effect, -/- lost interaction, ... state change.
  L-Leucine -| sesn2
  sesn2 -| mios group (mios, seh1l, wdr24, sec13)
  mios group -| depdc5/nprl2/nprl3
  depdc5/nprl2/nprl3 -| rraga
  rraga --- rragca/rragd/rragcb
  L-Arginine -| castor1
  castor1 -| mios group
  castor1 --- castor2
  slc7a5/121946795 [SLC7A5] --- slc3a2a/slc3a2b/121943525 [SLC3A2]
  AMP -> prkaa2/prkaa1
  prkaa2/prkaa1 -> the complex of tsc1b/tsc2 + tbc1d7 (phosphorylation)
  prkaa2/prkaa1 -| mtor (phosphorylation)
  the complex of tsc1b/tsc2 + tbc1d7 -| rheb/rhebl1
  rheb/rhebl1 -> mtor
  mtor --- mlst8; telo2; rptor; tti1
  mtor -> clip1a/clip1b; grb10b/121958200 [GRB10]; lpin2 group (lpin2, lpin1a, 121954142 [LPIN], 121955351 [LPIN], 121960484 [LPIN]); rps6kb1b/rps6kb1a/121941910 [RPS6KB] (phosphorylation)
  mtor -| ulk1a/ulk1b/ulk2; eif4ebp1/121959774 [EIF4EBP1] (phosphorylation)
  telo2 --- tti1
  eif4ebp1/121959774 [EIF4EBP1] -| eif4e2 group (eif4e2, eif4eb, eif4e1c, 121947893 [EIF4E])
  rps6kb1b/rps6kb1a/121941910 [RPS6KB] -> eif4ba; rps6 (phosphorylation)
  the complex of stk11 + strada/stradb + cab39/cab39l1/cab39l -> prkaa2/prkaa1 (phosphorylation)
  slc38a9 -> lamtor1 group (lamtor1, lamtor2, lamtor3, lamtor4, lamtor5, 121938081 [LAMTOR2])
  lamtor1 group -> the complex of rraga + rragca/rragd/rragcb
  the complex of rraga + rragca/rragd/rragcb -> mtor
  atp6v1ab group (atp6v1ab, atp6v1b2a, atp6v1b2b, atp6v1c2, atp6v1c1b, atp6v1d, atp6v1e1a, atp6v1e1b, atp6v1f, atp6v1g1, atp6v1h, 121952431 [ATPeV1A], 121946325 [ATPeV1C]) -> lamtor1 group
  fnip1 --- flcn
  the complex of flcn + fnip1 -> the complex of rraga + rragca/rragd/rragcb
  skp2 -| rraga (ubiquitination)
  rnf152 -| rraga (ubiquitination)
  wnt1 group (wnt1, wnt2, wnt3a, wnt3, wnt4b, wnt4, wnt5a, wnt5b, wnt6b, wnt7ab, wnt7bb, wnt7aa, wnt7ba, wnt8b, wnt9a, wnt9b, wnt10b, wnt10a, wnt11, wnt16, 121947374 [WNT2], 121949524 [WNT2], 121948414 [WNT8], 121948417 [WNT8]) -> the complex of fzd1 group (fzd1, fzd2, fzd3a, fzd4, fzd5, fzd8a, fzd6, fzd9b, fzd10, 121948970 [FZD1_7], 121957973 [FZD3], 121951515 [FZD5_8]) + lrp5/lrp6
  the complex of fzd1 group + lrp5/lrp6 -> 121946932 [DVL]
  121946932 [DVL] -| gsk3ba
  gsk3ba -> the complex of tsc1b/tsc2 + tbc1d7 (phosphorylation)
  tnfa -> tnfrsf1a
  tnfrsf1a -> ikbkb
  ikbkb -| the complex of tsc1b/tsc2 + tbc1d7 (phosphorylation)
  fzd1 group --- lrp5/lrp6
  ddit4/121954934 [DDIT4] -> the complex of tsc1b/tsc2 + tbc1d7
  deptor/si:dkeyp-97e7.9 -| mtor
  ptena/ptenb -| Phosphatidylinositol-3,4,5-trisphosphate (phosphorylation)
  Phosphatidylinositol-3,4,5-trisphosphate -> pdpk1b
  pdpk1b -> akt3b group (akt3b, akt2, akt1, akt3a, 121952131 [AKT]) (phosphorylation)
  akt3b group -> 121954423 [IKBKA]/121958640 [IKBKA]
  akt3b group -| akt1s1; the complex of tsc1b/tsc2 + tbc1d7 (phosphorylation)
  akt1s1 -| rptor; mtor
  121954423 [IKBKA]/121958640 [IKBKA] -> mtor (phosphorylation)
  mtor --- 121944140 [RICTOR]
  mtor -> rhoab group (rhoab, rhoaa, 121947389 [RHOA], 121947390 [RHOA], 121956625 [RHOA], 121959201 [RHOA], 121966262 [RHOA]); prkcaa group (prkcaa, prkcab, prkcba, prkcbb, prkcg); sgk2b/sgk1/si:ch211-195b13.1 (phosphorylation)
  121944140 [RICTOR] --- mapkap1; prr5a
  igf3 group (igf3, igf1, ins, insb) -> igf1rb group (igf1rb, igf1ra, insra, insrb)
  igf1rb group -> grb2a/grb2b; si:ch73-335l21.1/si:ch211-284e13.4
  grb2a/grb2b -> sos2
  sos2 -> hrasb/kras/121956927 [KRAS]
  hrasb/kras/121956927 [KRAS] -> braf/raf1a
  braf/raf1a -> map2k1/map2k2a/map2k2b (phosphorylation)
  map2k1/map2k2a/map2k2b -> mapk1/mapk3 (phosphorylation)
  mapk1/mapk3 -> rps6kal/rps6ka1/rps6ka2 (phosphorylation)
  mapk1/mapk3 -| the complex of tsc1b/tsc2 + tbc1d7 (phosphorylation)
  rps6kal/rps6ka1/rps6ka2 -| the complex of tsc1b/tsc2 + tbc1d7 (phosphorylation)
  si:ch73-335l21.1/si:ch211-284e13.4 -> pik3cb group (pik3cb, pik3cd, pik3r2, pik3r1, pik3r3b, 121951130 [PIK3CA_B_D], 121963985 [PIK3CA_B_D], 121938061 [PIK3R1_2_3], 121939825 [PIK3R1_2_3], 121951302 [PIK3R1_2_3]) (phosphorylation)
  pik3cb group -> Phosphatidylinositol-3,4,5-trisphosphate
  pik3cb group -> mtor (phosphorylation)
  grb10b/121958200 [GRB10] -| igf1rb group
  rps6kb1b/rps6kb1a/121941910 [RPS6KB] -| si:ch73-335l21.1/si:ch211-284e13.4 (phosphorylation)

## Genes
  121947374: protein Wnt-2b-A [K00182]
  121949524: protein Wnt-2b-A-like [K00182]
  wnt2 (121949960): protein Wnt-2 [K00182]
  wnt3a (121951459): protein Wnt-3a [K00312]
  wnt3 (121958856): proto-oncogene Wnt-3 [K00312]
  wnt4b (121945285): wingless-type MMTV integration site family, member 4b [K00408]
  wnt4 (121949332): LOW QUALITY PROTEIN: protein Wnt-4a [K00408]
  wnt5a (121946593): protein Wnt-5a [K00444]
  wnt5b (121961168): protein Wnt-5b [K00444]
  wnt6b (121949226): protein Wnt-6 [K00445]
  wnt7ab (121946806): protein Wnt-7a [K00572]
  wnt7bb (121950326): protein Wnt-7b isoform X1 [K00572]
  wnt7aa (121960638): wingless-type MMTV integration site family, member 7Aa [K00572]
  wnt7ba (121961320): protein Wnt-7b [K00572]
  121948414: protein Wnt-8-like [K00714]
  121948417: protein Wnt-8a-like [K00714]
  wnt8b (121954871): protein Wnt-8b [K00714]
  pik3cb (121942910): phosphatidylinositol 4,5-bisphosphate 3-kinase catalytic subunit beta isoform [K00922; EC 2.7.1.153]
  pik3cd (121947071): phosphatidylinositol 4,5-bisphosphate 3-kinase catalytic subunit delta isoform isoform X1 [K00922; EC 2.7.1.153]
  121951130: phosphatidylinositol 4,5-bisphosphate 3-kinase catalytic subunit alpha isoform [K00922; EC 2.7.1.153]
  121963985: phosphatidylinositol 4,5-bisphosphate 3-kinase catalytic subunit alpha isoform-like isoform X1 [K00922; EC 2.7.1.153]
  wnt9a (121951970): protein Wnt-9a [K01064]
  wnt9b (121956966): protein Wnt-9b [K01064]
  ptena (121954358): phosphatase and tensin homolog A isoform X1 [K01110; EC 3.1.3.16, 3.1.3.48, 3.1.3.67]
  ptenb (121958959): phosphatidylinositol 3,4,5-trisphosphate 3-phosphatase and dual-specificity protein phosphatase PTEN-like [K01110; EC 3.1.3.16, 3.1.3.48, 3.1.3.67]
  wnt10b (121946534): protein Wnt-10b isoform X1 [K01357]
  wnt10a (121949370): protein Wnt-10a [K01357]
  wnt11 (121952560): protein Wnt-11 [K01384]
  wnt16 (121963908): protein Wnt-16 [K01558]
  atp6v1h (121951357): V-type H+-transporting ATPase subunit H [K02144]
  121952431: V-type H+-transporting ATPase subunit A [K02145; EC 7.1.2.2]
  atp6v1ab (121960857): V-type H+-transporting ATPase subunit A [K02145; EC 7.1.2.2]
  atp6v1b2a (121954454): V-type H+-transporting ATPase subunit B [K02147]
  atp6v1b2b (121966117): V-type H+-transporting ATPase subunit B [K02147]
  121946325: V-type H+-transporting ATPase subunit C [K02148]
  atp6v1c2 (121954010): V-type H+-transporting ATPase subunit C [K02148]
  atp6v1c1b (121958262): V-type H+-transporting ATPase subunit C [K02148]
  atp6v1d (121955320): V-type H+-transporting ATPase subunit D [K02149]
  atp6v1e1a (121949979): V-type H+-transporting ATPase subunit E [K02150]
  atp6v1e1b (121961355): V-type H+-transporting ATPase subunit E [K02150]
  atp6v1f (121965335): V-type H+-transporting ATPase subunit F [K02151]
  atp6v1g1 (121964846): V-type H+-transporting ATPase subunit G [K02152]
  fzd2 (121956756): frizzled 2 [K02235]
  fzd3a (121955481): frizzled 3 [K02329]
  121957973: frizzled 3 [K02329]
  121946932: segment polarity protein dishevelled homolog DVL-1-like isoform X1 [K02353]
  fzd4 (121943358): frizzled 4 [K02354]
  fzd5 (121948761): frizzled 5/8 [K02375]
  121951515: frizzled 5/8 [K02375]
  fzd8a (121960548): frizzled 5/8 [K02375]
  fzd6 (121945959): frizzled 6 [K02376]
  fzd1 (121946196): frizzled-1 [K02432]
  121948970: frizzled-7-A-like [K02432]
  121938061: phosphatidylinositol 3-kinase regulatory subunit alpha [K02649]
  121939825: phosphatidylinositol 3-kinase regulatory subunit gamma-like [K02649]
  121951302: phosphatidylinositol 3-kinase regulatory subunit gamma-like [K02649]
  pik3r2 (121951926): phosphatidylinositol 3-kinase regulatory subunit beta [K02649]
  pik3r1 (121959511): phosphatidylinositol 3-kinase regulatory subunit alpha [K02649]
  pik3r3b (121962939): LOW QUALITY PROTEIN: phosphoinositide-3-kinase, regulatory subunit 3b (gamma) [K02649]
  prkcaa (121941841): protein kinase C, alpha, a isoform X1 [K02677; EC 2.7.11.13]
  prkcab (121956776): protein kinase C alpha type [K02677; EC 2.7.11.13]
  hrasb (121949870): HRas proto-oncogene, GTPase b [K02833]
  fzd9b (121943681): frizzled 9/10 [K02842]
  fzd10 (121944880): frizzled 9/10 [K02842]
  rps6 (121942325): small subunit ribosomal protein S6e [K02991]
  lrp5 (121949733): low density lipoprotein receptor-related protein 5/6 [K03068]
  lrp6 (121961674): low density lipoprotein receptor-related protein 5/6 [K03068]
  gsk3ba (121948765): glycogen synthase kinase-3 beta isoform X1 [K03083; EC 2.7.11.26]
  sos2 (121953241): son of sevenless homolog 2 isoform X1 [K03099]
  tnfa (121957935): tumor necrosis factor a (TNF superfamily, member 2) [K03156]
  tnfrsf1a (121945275): tumor necrosis factor receptor superfamily member 1A [K03158]
  wnt1 (121946535): protein Wnt-1 [K03209]
  eif4ba (121954039): translation initiation factor 4B [K03258]
  121947893: translation initiation factor 4E [K03259]
  eif4e2 (121951833): translation initiation factor 4E [K03259]
  eif4eb (121953374): translation initiation factor 4E [K03259]
  eif4e1c (121954912): translation initiation factor 4E [K03259]
  skp2 (121959762): S-phase kinase-associated protein 2 isoform X1 [K03875]
  grb2a (121942232): growth factor receptor-bound protein 2-like isoform X1 [K04364]
  grb2b (121956174): growth factor receptor-bound protein 2b [K04364]
  braf (121961201): serine/threonine-protein kinase B-raf isoform X1 [K04365; EC 2.7.11.1]
  raf1a (121946649): raf-1 proto-oncogene, serine/threonine kinase a isoform X1 [K04366; EC 2.7.11.1]
  map2k1 (121950008): dual specificity mitogen-activated protein kinase kinase 1 [K04368; EC 2.7.12.2]
  map2k2a (121938842): dual specificity mitogen-activated protein kinase kinase 2a [K04369; EC 2.7.12.2]
  map2k2b (121951784): dual specificity mitogen-activated protein kinase kinase 2b [K04369; EC 2.7.12.2]
  lamtor3 (121954101): ragulator complex protein LAMTOR3 [K04370]
  mapk1 (121944320): mitogen-activated protein kinase 1 [K04371; EC 2.7.11.24]
  mapk3 (121956713): mitogen-activated protein kinase 3 [K04371; EC 2.7.11.24]
  rps6kal (121947760): ribosomal protein S6 kinase alpha-6 isoform X1 [K04373; EC 2.7.11.1]
  rps6ka1 (121953227): ribosomal protein S6 kinase alpha-1 isoform X1 [K04373; EC 2.7.11.1]
  rps6ka2 (121956237): ribosomal protein S6 kinase alpha-2 [K04373; EC 2.7.11.1]
  akt3b (121941580): RAC-gamma serine/threonine-protein kinase [K04456; EC 2.7.11.1]
  akt2 (121943028): RAC-beta serine/threonine-protein kinase [K04456; EC 2.7.11.1]
  121952131: RAC-beta serine/threonine-protein kinase-like [K04456; EC 2.7.11.1]
  akt1 (121953281): RAC-alpha serine/threonine-protein kinase [K04456; EC 2.7.11.1]
  akt3a (121954611): RAC-gamma serine/threonine-protein kinase isoform X1 [K04456; EC 2.7.11.1]
  121954423: inhibitor of nuclear factor kappa-B kinase subunit alpha-like isoform X1 [K04467; EC 2.7.11.10]
  121958640: inhibitor of nuclear factor kappa-B kinase subunit alpha-like [K04467; EC 2.7.11.10]
  rhoab (121946466): rho-related GTP-binding protein RhoA-B [K04513]
  121947389: rho-related GTP-binding protein RhoA-D [K04513]
  121947390: rho-related GTP-binding protein RhoA-C-like [K04513]
  rhoaa (121947494): rho-related GTP-binding protein RhoA-A [K04513]
  121956625: rho-related GTP-binding protein RhoA-B [K04513]
  121959201: rho-related GTP-binding protein RhoA-D-like [K04513]
  rhoaa (121962278): rho-related GTP-binding protein RhoA-C [K04513]
  121966262: rho-related GTP-binding protein RhoA-C-like [K04513]
  ins (121938184): insulin [K04526]
  insb (121948354): preproinsulin b [K04526]
  insra (121950966): LOW QUALITY PROTEIN: insulin receptor a [K04527; EC 2.7.10.1]
  insrb (121966672): insulin receptor b [K04527; EC 2.7.10.1]
  121941910: ribosomal protein S6 kinase beta-2-like [K04688; EC 2.7.11.1]
  rps6kb1b (121942813): LOW QUALITY PROTEIN: ribosomal protein S6 kinase beta-1-like [K04688; EC 2.7.11.1]
  rps6kb1a (121952739): ribosomal protein S6 kinase beta-1 [K04688; EC 2.7.11.1]
  igf1rb (121941149): insulin-like growth factor 1b receptor [K05087; EC 2.7.10.1]
  igf1ra (121949679): insulin-like growth factor 1a receptor isoform X1 [K05087; EC 2.7.10.1]
  igf3 (121947581): insulin-like growth factor 3 [K05459]
  igf1 (121961360): insulin-like growth factor I [K05459]
  pdpk1b (121958807): 3-phosphoinositide-dependent protein kinase 1 [K06276; EC 2.7.11.1]
  121943525: 4F2 cell-surface antigen heavy chain [K06519]
  slc3a2a (121962344): solute carrier family 3 member 2a [K06519]
  slc3a2b (121965655): 4F2 cell-surface antigen heavy chain-like [K06519]
  prkaa2 (121940022): 5'-AMP-activated protein kinase catalytic subunit alpha-2 [K07198; EC 2.7.11.31]
  prkaa1 (121959651): 5'-AMP-activated protein kinase catalytic subunit alpha-1 [K07198; EC 2.7.11.31]
  prkaa1 (121959685): 5'-AMP-activated protein kinase catalytic subunit alpha-1 [K07198; EC 2.7.11.31]
  mtor (121946537): serine/threonine-protein kinase mTOR [K07203; EC 2.7.11.1]
  rptor (121941941): LOW QUALITY PROTEIN: regulatory-associated protein of mTOR [K07204]
  eif4ebp1 (121944297): eukaryotic translation initiation factor 4E binding protein 1 [K07205]
  121959774: eukaryotic translation initiation factor 4E binding protein 1 [K07205]
  tsc1b (121959984): TSC complex subunit 1b [K07206]
  tsc2 (121941791): tuberin isoform X1 [K07207]
  rheb (121951971): GTP-binding protein Rheb [K07208]
  rhebl1 (121959834): ras homolog, mTORC1 binding like 1 [K07208]
  ikbkb (121944151): inhibitor of nuclear factor kappa-B kinase subunit beta [K07209; EC 2.7.11.10]
  stk11 (121951259): serine/threonine-protein kinase STK11 [K07298; EC 2.7.11.1]
  kras (121949688): GTPase KRas isoform X1 [K07827]
  121956927: zgc:55558 [K07827]
  mlst8 (121958732): target of rapamycin complex subunit lst8 [K08266]
  121944140: rapamycin-insensitive companion of mTOR [K08267]
  ulk2 (121942944): serine/threonine-protein kinase ULK2 isoform X1 [K08269; EC 2.7.11.1]
  121954934: DNA damage-inducible transcript 4 protein-like [K08270]
  ddit4 (121958878): DNA damage-inducible transcript 4 protein [K08270]
  strada (121956493): STE20-related kinase adapter protein alpha isoform X1 [K08271]
  cab39 (121943497): calcium binding protein 39 [K08272]
  cab39l1 (121947887): calcium binding protein 39 [K08272]
  cab39l (121962699): calcium binding protein 39 [K08272]
  flcn (121946264): folliculin [K09594]
  clip1a (121944672): CAP-Gly domain-containing linker protein 1 [K10421]
  clip1b (121960162): CAP-Gly domain-containing linker protein 1 [K10421]
  telo2 (121958396): telomere length regulation protein [K11137]
  sgk2b (121945541): serine/threonine-protein kinase Sgk2b [K13302; EC 2.7.11.1]
  sgk1 (121955154): serine/threonine-protein kinase Sgk1 [K13302; EC 2.7.11.1]
  si:ch211-195b13.1 (121957512): STKc_SGK domain-containing protein isoform X1 [K13302; EC 2.7.11.1]
  121946795: large neutral amino acids transporter small subunit 1-like [K13780]
  slc7a5 (121949986): large neutral amino acids transporter small subunit 1 [K13780]
  sec13 (121949638): protein transport protein SEC13 [K14004]
  seh1l (121946134): nucleoporin SEH1 [K14299]
  slc38a9 (121959553): sodium-coupled neutral amino acid transporter 9 [K14995]
  rnf152 (121960600): E3 ubiquitin-protein ligase rnf152 [K15705; EC 2.3.2.27]
  lpin2 (121951413): phosphatidate phosphatase LPIN2 isoform X1 [K15728; EC 3.1.3.4]
  121954142: zgc:123305 isoform X1 [K15728; EC 3.1.3.4]
  121955351: phosphatidate phosphatase LPIN1-like isoform X1 [K15728; EC 3.1.3.4]
  lpin1a (121958768): phosphatidate phosphatase LPIN1 isoform X1 [K15728; EC 3.1.3.4]
  121960484: phosphatidate phosphatase LPIN2-like [K15728; EC 3.1.3.4]
  si:ch73-335l21.1 (121939025): insulin receptor substrate 1-B [K16172]
  si:ch211-284e13.4 (121952980): insulin receptor substrate 1-B [K16172]
  akt1s1 (121957065): uncharacterized protein akt1s1 [K16184]
  rraga (121952949): ras-related GTP-binding protein A [K16185]
  rragca (121945141): ras-related GTP binding Ca [K16186]
  rragd (121953905): ras-related GTP-binding protein D [K16186]
  rragcb (121958049): ras-related GTP binding Cb [K16186]
  lamtor5 (121947481): ragulator complex protein LAMTOR5 [K16344]
  stradb (121962779): STE20-related kinase adapter protein beta [K17532]
  prkcba (121941709): protein kinase C beta type-like [K19662; EC 2.7.11.13]
  prkcbb (121957205): protein kinase C beta type isoform X1 [K19662; EC 2.7.11.13]
  prkcg (121945942): protein kinase C alpha type [K19663; EC 2.7.11.13]
  grb10b (121945454): growth factor receptor-bound protein 10 [K20064]
  121958200: growth factor receptor-bound protein 10 [K20064]
  sesn2 (121958223): sestrin 2 [K20394]
  tbc1d7 (121963414): TBC1 domain family member 7 [K20396]
  lamtor1 (121943774): ragulator complex protein LAMTOR1 [K20397]
  121938081: ragulator complex protein LAMTOR2 [K20398]
  lamtor2 (121945786): ragulator complex protein LAMTOR2 [K20398]
  lamtor4 (121940442): ragulator complex protein LAMTOR4 [K20399]
  fnip1 (121953065): folliculin-interacting protein 1 [K20400]
  deptor (121946248): DEP domain-containing mTOR-interacting protein isoform X1 [K20402]
  si:dkeyp-97e7.9 (121955443): DEP domain-containing mTOR-interacting protein [K20402]
  tti1 (121947060): TELO2-interacting protein 1 [K20403]
  depdc5 (121951054): SEA/GATOR complex protein SEA1/DEPDC5 [K20404]
  nprl2 (121951768): nitrogen permease regulator 2 [K20405]
  nprl3 (121957137): nitrogen permease regulator 3 [K20406]
  mios (121945367): SEA/GATOR complex protein SEA4/MIOS [K20407]
  wdr24 (121958564): SEA/GATOR complex protein SEA2/WDR24 [K20408]
  mapkap1 (121959501): target of rapamycin complex 2 subunit MAPKAP1/AVO1 [K20410]
  prr5a (121950018): proline-rich protein 5 [K20411]
  ulk1a (121944808): serine/threonine-protein kinase ULK1a isoform X1 [K21357; EC 2.7.11.1]
  ulk1b (121959518): serine/threonine-protein kinase ULK1 isoform X1 [K21357; EC 2.7.11.1]
  castor1 (121944184): cytosolic arginine sensor for mTORC1 subunit 1 [K23080]
  castor2 (121952394): cytosolic arginine sensor for mTORC1 subunit 2 [K23081]
